A KEGG organism pathway
Organism: Rhodospirillum rubrum ATCC 11170 (Prokaryotes > Bacteria > Alphaproteobacteria > Rhodospirillum)
The steps and any description are KEGG's general ones. This genome's genes are matched to them by orthology.

## Reaction sequence 1
(1) Phosphatidate => CDP-diacylglycerol. CTP + Phosphatidate <=> Diphosphate + CDP-diacylglycerol (R01799, EC 2.7.7.41). Catalysed by phosphatidate cytidylyltransferase: Rru_A1591.
(2) CDP-diacylglycerol => Phosphatidylserine. CDP-diacylglycerol + L-Serine <=> CMP + Phosphatidylserine (R01800, EC 2.7.8.8). Catalysed by CDP-diacylglycerol---serine O-phosphatidyltransferase: Rru_A3584.
(3) Phosphatidylserine => Phosphatidylethanolamine. Phosphatidylserine <=> Phosphatidylethanolamine + CO2 (R02055, EC 4.1.1.65). Catalysed by phosphatidylserine decarboxylase: Rru_A3585.

## Further reactions
* Phosphatidylcholine => Phosphatidate. Phosphatidylcholine + H2O <=> Phosphatidate + Choline (R01310, EC 3.1.4.4). Catalysed by phospholipase D1/2: Rru_A0202.
* sn-Glycero-3-phosphocholine => sn-Glycerol 3-phosphate + Choline. sn-Glycero-3-phosphocholine + H2O <=> Choline + sn-Glycerol 3-phosphate (R01030, EC 3.1.4.46). Catalysed by glycerophosphoryl diester phosphodiesterase: Rru_A2643, Rru_A3786.
* sn-Glycerol 3-phosphate <=> Glycerone phosphate. sn-Glycerol 3-phosphate + NAD+ <=> Glycerone phosphate + NADH + H+ (R00842, EC 1.1.1.94). Catalysed by glycerol-3-phosphate dehydrogenase (NAD(P)+): Rru_A3571.
* 1-Acyl-sn-glycerol 3-phosphate => Phosphatidate. Phosphatidate + CoA <=> 1-Acyl-sn-glycerol 3-phosphate + Acyl-CoA (R02241, EC 2.3.1.51). Catalysed by 1-acyl-sn-glycerol-3-phosphate acyltransferase: Rru_A3257.
* sn-Glycerol 3-phosphate <=> Glycerone phosphate. sn-Glycerol 3-phosphate + NADP+ <=> Glycerone phosphate + NADPH + H+ (R00844, EC 1.1.1.94). Catalysed by glycerol-3-phosphate dehydrogenase (NAD(P)+): Rru_A3571.
* sn-Glycerol 3-phosphate <=> Glycerone phosphate. sn-Glycerol 3-phosphate + FAD <=> Glycerone phosphate + FADH2 (R00848, EC 1.1.5.3). Catalysed by glycerol-3-phosphate dehydrogenase: Rru_A1508.
* sn-Glycerol 3-phosphate => 1-Acyl-sn-glycerol 3-phosphate. Acyl phosphate + sn-Glycerol 3-phosphate <=> 1-Acyl-sn-glycerol 3-phosphate + Orthophosphate (R12241, EC 2.3.1.275). Catalysed by acyl phosphate:glycerol-3-phosphate acyltransferase: Rru_A3192.
* Phosphatidylethanolamine => Phosphatidate. Phosphatidylethanolamine + H2O <=> Ethanolamine + Phosphatidate (R02051, EC 3.1.4.4). Catalysed by phospholipase D1/2: Rru_A0202.
* Ethanolamine <=> Acetaldehyde. Ethanolamine <=> Acetaldehyde + Ammonia (R00749, EC 4.3.1.7). Catalysed by ethanolamine ammonia-lyase large subunit: Rru_A1032; ethanolamine ammonia-lyase small subunit: Rru_A1031.
* sn-Glycero-3-phosphoethanolamine => Ethanolamine + sn-Glycerol 3-phosphate. sn-Glycero-3-phosphoethanolamine + H2O <=> Ethanolamine + sn-Glycerol 3-phosphate (R01470, EC 3.1.4.46). Catalysed by glycerophosphoryl diester phosphodiesterase: Rru_A2643, Rru_A3786.
* CDP-diacylglycerol => Phosphatidylglycerophosphate. CDP-diacylglycerol + sn-Glycerol 3-phosphate <=> CMP + Phosphatidylglycerophosphate (R01801, EC 2.7.8.5). Catalysed by CDP-diacylglycerol---glycerol-3-phosphate 3-phosphatidyltransferase: Rru_A2221.
* Phosphatidylglycerophosphate => Phosphatidylglycerol. Phosphatidylglycerophosphate + H2O <=> Phosphatidylglycerol + Orthophosphate (R02029, EC 3.1.3.27). Catalysed by phosphatidylglycerophosphatase A: Rru_A1869.
* CDP-diacylglycerol + Phosphatidylglycerol => Cardiolipin. Phosphatidylglycerol + CDP-diacylglycerol <=> Cardiolipin + CMP (R02030, EC 2.7.8.41). Catalysed by cardiolipin synthase (CMP-forming): Rru_A2165.

Name of this pathway: Glycerophospholipid metabolism - Rhodospirillum rubrum ATCC 11170
KEGG pathway rru00564
Class: Metabolism > Lipid metabolism

## Modules complete in this genome
* Phosphatidylethanolamine (PE) biosynthesis, PA => PS => PE (M00093)
